Organism: Limnobaculum parvum. Proteins placed by automatic annotation (unreviewed entries).

Sub-pathway: KDO(2)-lipid A from CMP-3-deoxy-D-manno-octulosonate and lipid IV(A)
Step 3 of 4: Kdo2-lipid IVA acyltransferase (EC 2.3.1.241). Genes: lpxL (HYN51_01715, A0A2Y9TUY0), lpxL (HYN51_06875, A0A2Y9TX70)
  an alpha-Kdo-(2->4)-alpha-Kdo-(2->6)-lipid IVA + a fatty acyl-[ACP] = an alpha-Kdo-(2->4)-alpha-Kdo-(2->6)-(acyl)-lipid IVA + holo-[ACP] [RHEA:69396]
Step 4 of 4: acyl-Kdo2-lipid IVA acyltransferase (EC 2.3.1.243). Genes: msbB (HYN51_02130, A0A2Y9U1Q1)
  an alpha-Kdo-(2->4)-alpha-Kdo-(2->6)-(acyl)-lipid IVA + a fatty acyl-[ACP] = an alpha-Kdo-(2->4)-alpha-Kdo-(2->6)-lipid A + holo-[ACP] [RHEA:69400]

Not placed at a step:
Other members. Genes: acpP (HYN51_01860, A0A2Y9TUW3)

Pathway: KDO(2)-lipid A biosynthesis (glycolipid biosynthesis) in Limnobaculum parvum.
